2487074.3 (emmamglass/ProbioticsAndWomensHealth): Purine metabolism
Organism: Kaistella daneshvariae
76 reactions and 72 genes.
The model file names no subsystems; reactions are grouped by the subsystem or pathway that their identifiers have in BiGG, VMH, KEGG or MetaCyc, so a group may be only a fragment of its pathway.
Gene identifiers with a prefix, such as fba:FIC_00475, appear to be sequence matches in KEGG and can belong to other species.

reaction | equation | compartment | EC | gene rule | PMID
5'-Nucleotidase | AMP + H2O → Adenosine + Phosphate | cytosol | 3.1.3.5 | fba:FIC_00475 or rai:RA0C_0648 or ego:BBD34_09425 | -
ADENOSINE-KINASE-RXN | ATP + Adenosine → ADP + AMP + H+ | cytosol | 2.7.1.20, 2.7.1.74 | ctak:4412677_00781 | -
Purine Nucleoside Phosphorylase | Phosphate + Adenosine ⇌ Adenine + Ribose 1-phosphate | cytosol | 2.4.2.1 | fba:FIC_00216 or cnr:EB819_01115 | -
ADENPRIBOSYLTRAN-RXN | Adenine + PRPP → PPi + AMP + H+ | cytosol | 2.4.2.7, 2.4.2.8 | fba:FIC_02411 or ctak:4412677_02553 | -
Deoxyadenosine:orthophosphate ribosyltransferase | Adenine + deoxyribose-1-phosphate → Phosphate + Deoxyadenosine | cytosol | 2.4.2.1 | fba:FIC_00216 or cnr:EB819_01115 | -
ATP:deoxyadenosine 5'-phosphotransferase | ATP + Deoxyadenosine ⇌ ADP + H+ + dAMP | cytosol | 2.7.1.76 | ctak:4412677_00781 | -
2'-Deoxyadenosine 5'-monophosphate phosphohydrolase | dAMP + H2O → Deoxyadenosine + Phosphate | cytosol | 3.1.3.5 | fba:FIC_00475 or rai:RA0C_0648 or ego:BBD34_09425 | -
Atp:Damp Phosphotransferase | ATP + H+ + dAMP ⇌ ADP + dADP | cytosol | 2.7.4.11, 2.7.4.3 | chry:CEY12_19865 | -
Dadp Phosphotransferase | dADP + ATP ⇌ dATP + ADP | cytosol | 2.7.4.6 | chh:A0O34_20680 | -
dATP:pyruvate 2-O-phosphotransferase | Phosphoenolpyruvate + H+ + dADP ⇌ Pyruvate + dATP | cytosol | 2.7.1.40 | fba:FIC_02294 | -
GTP:pyruvate 2-O-phosphotransferase | Phosphoenolpyruvate + GDP + H+ ⇌ Pyruvate + GTP | cytosol | 2.7.1.40 | fba:FIC_02294 | -
dATP:pyruvate O2-phosphotransferase | Phosphoenolpyruvate + H+ + dGDP ⇌ Pyruvate + dGTP | cytosol | 2.7.1.40 | fba:FIC_02294 | -
Dgdp Phosphotransferase | dGDP + ATP ⇌ dGTP + ADP | cytosol | 2.7.4.6 | chh:A0O34_20680 | -
dGTP triphosphohydrolase | H2O + dGTP ⇌ Triphosphate + Deoxyguanosine + H+ | cytosol | 3.1.5.1 | fba:FIC_00990 or roh:FIU89_10615 | -
2'-Deoxyguanosine 5'-triphosphate diphosphohydrolase | H2O + dGTP → PPi + 2 H+ + dGMP | cytosol | 3.6.1.-, 3.6.1.19 | pbq:C3V37_07720 or fba:FIC_01566 or ctak:4412677_02329 | -
2'-Deoxyguanosine 5'-monophosphate phosphohydrolase | dGMP + H2O → Deoxyguanosine + Phosphate | cytosol | 3.1.3.5 | fba:FIC_00475 or rai:RA0C_0648 or ego:BBD34_09425 | -
Dgmp Phosphotransferase | ATP + H+ + dGMP ⇌ ADP + dGDP | cytosol | 2.7.4.12, 2.7.4.8 | cgn:OK18_03530 | -
2'-Deoxyguanosine 5'-diphosphate:oxidized-thioredoxin | GDP + trdrd ⇌ H2O + dGDP + trdox | cytosol | 1.17.4.1 | fba:FIC_01816 or chrz:CO230_02770 or fba:FIC_01609 | -
2'-Deoxyadenosine 5'-diphosphate:oxidized-thioredoxin | ADP + trdrd ⇌ H2O + dADP + trdox | cytosol | 1.17.4.1 | fba:FIC_01816 or chrz:CO230_02770 or fba:FIC_01609 | -
Amp Phosphoribohydrolase | H2O + AMP ⇌ alpha-D-Ribose 5-phosphate + Adenine | cytosol | 3.2.2.4 | coz:A3Q34_15925 | -
Inosine:Phosphate Alpha-D-Ribosyltransferase | HYXN + Ribose 1-phosphate → Phosphate + Inosine | cytosol | 2.4.2.1, 2.4.2.15 | fba:FIC_00216 or cnr:EB819_01115 | -
5'-AMP nucleotidase | IMP + H2O ⇌ Inosine + Phosphate | cytosol | 3.1.3.5, 3.1.3.99 | fba:FIC_00475 or rai:RA0C_0648 or ego:BBD34_09425 | -
Xanthosine:Orthophosphate Ribosyltransferase | XAN + Ribose 1-phosphate → Phosphate + Xanthosine | cytosol | 2.4.2.-, 2.4.2.1 | fba:FIC_00216 or cnr:EB819_01115 | -
Purine Nucleoside Phosphorylase | Guanine + Ribose 1-phosphate → Phosphate + Guanosine | cytosol | 2.4.2.1, 2.4.2.15 | fba:FIC_00216 or cnr:EB819_01115 | -
5'-AMP nucleotidase | GMP + H2O ⇌ Guanosine + Phosphate | cytosol | 3.1.3.5 | fba:FIC_00475 or rai:RA0C_0648 or ego:BBD34_09425 | -
ATP:IDP phosphotransferase | IDP + ATP ⇌ ITP + ADP | cytosol | 2.7.4.6 | chh:A0O34_20680 | -
Inosine 5'-triphosphate pyrophosphohydrolase | H2O + ITP → PPi + 2 H+ + IMP | cytosol | 3.6.1.-, 3.6.1.19, 3.6.1.8 | pbq:C3V37_07720 or fba:FIC_01566 or ctak:4412677_02329 | -
IMP dehydrogenase | H2O + NAD + IMP ⇌ NADH + H+ + XMP | cytosol | 1.1.1.205 | fba:FIC_00394 | -
Xanthosine 5'-Phosphate Phosphohydrolase | XMP + H2O → Xanthosine + Phosphate | cytosol | 3.1.3.5 | fba:FIC_00475 or rai:RA0C_0648 or ego:BBD34_09425 | -
Gmp Synthetase | ATP + NH3 + XMP → PPi + AMP + 3 H+ + GMP | cytosol | 6.3.4.1, 6.3.5.2 | fba:FIC_00556 | -
Inosine-5'-Phosphate:Nadp+ Oxidoreductase (Aminating) | NADPH + 2 H+ + GMP → NADP + NH3 + IMP | cytosol | 1.6.6.8, 1.7.1.7 | fba:FIC_02569 | -
ADENYLOSUCCINATE-SYNTHASE-RXN | GTP + L-Aspartate + IMP → Phosphate + GDP + 2 H+ + Adenylosuccinate | cytosol | 6.3.4.4 | fba:FIC_00747 | -
6-N-(1,2-dicarboxyethyl)AMP AMP-lyase | Adenylosuccinate ⇌ AMP + Fumarate | cytosol | 4.3.2.2 | fba:FIC_00789 | -
6-N-(1,2-Dicarboxyethyl)Amp Amp-Lyase | SAICAR ⇌ Fumarate + AICAR | cytosol | 4.3.2.2 | fba:FIC_00789 | -
10-Formyltetrahydrofolate:5'-phosphoribosyl-5-amino-4- | 10-Formyltetrahydrofolate + AICAR ⇌ FAICAR + Tetrahydrofolate | cytosol | 2.1.2.3 | ctak:4412677_02668 | -
Phosphoribosylglycinamide Formyltransferase | 10-Formyltetrahydrofolate + GAR ⇌ H+ + Tetrahydrofolate + N-Formyl-GAR | cytosol | 2.1.2.2 | ccau:EG346_22490 or cil:EG358_10460 | -
Phosphoribosylformylglycinamidine Synthase | N-Formyl-GAR + H2O + ATP + L-Glutamine → 5'-Phosphoribosylformylglycinamidine + ADP + Phosphate + L-Glutamate + H+ | cytosol | 6.3.5.3 | ctak:4412677_00769 | -
Phosphoribosylformylglycinamidine Cyclo-Ligase | ATP + 5'-Phosphoribosylformylglycinamidine ⇌ ADP + Phosphate + H+ + AIR | cytosol | 6.3.3.1 | chz:CHSO_1805 | -
5-Amino-1-(5-Phospho-D-Ribosyl)Imidazole:Carbon-Dioxide Ligase (Adp-Forming) | ATP + H2CO3 + AIR → 5-phosphoribosyl-5-carboxyaminoimidazole + ADP + Phosphate + 2 H+ | cytosol | 6.3.4.18 | cnr:EB819_07170 | -
1-(5-Phospho-D-ribosyl)-5-amino-4-imidazolecarboxylate carboxy-lyase | 5'-Phosphoribosyl-4-carboxy-5-aminoimidazole + H+ ⇌ CO2 + AIR | cytosol | 4.1.1.21 | - | -
IMP 1,2-hydrolase (decyclizing) | FAICAR → H2O + IMP | cytosol | 2.1.2.3, 3.5.4.10 | ctak:4412677_02668 | -
Guanylate Kinase | ATP + H+ + GMP ⇌ ADP + GDP | cytosol | 2.7.4.8 | cgn:OK18_03530 | -
GMP synthase | H2O + ATP + L-Glutamine + XMP → PPi + AMP + L-Glutamate + 3 H+ + GMP | cytosol | 6.3.5.2 | fba:FIC_00556 | -
ATP:ADP phosphatransferase | → | several | - | chh:A0O34_20680 | - Closed in the default model.
Gdp Phosphotransferase | GDP + ATP ⇌ GTP + ADP | cytosol | 2.7.4.6 | chh:A0O34_20680 | -
Atp:Didp Phosphotransferase | dIDP + ATP ⇌ dITP + ADP | cytosol | 2.7.4.6 | chh:A0O34_20680 | -
2'-Deoxyinosine-5'-triphosphate pyrophosphohydrolase | H2O + dITP → dIMP + PPi + 2 H+ | cytosol | 3.6.1.-, 3.6.1.19 | pbq:C3V37_07720 or fba:FIC_01566 or ctak:4412677_02329 | -
Adenylate Cyclase, Nucleus | ATP → cAMP + PPi + H+ | cytosol | 4.6.1.1 | lfs:HFV01_24045 or ter:Tery_3412 or bof:FQV39_24295 or msl:Msil_1887 or cyc:PCC7424_5004 or rhl:LPU83_pLPU83d0820 or arp:NIES39_E02730 or dfe:Dfer_0962 or fli:Fleli_4032 | -
Adenosine 3',5'-Phosphate 5'-Nucleotidohydrolase, Nucleus | H2O + cAMP → AMP + H+ | cytosol | 3.1.4.17, 3.1.4.53 | tah:SU86_008830 | -
Guanylate Cyclase, Nucleus | GTP → cGMP + PPi + H+ | cytosol | 4.6.1.1, 4.6.1.2 | lfs:HFV01_24045 or ter:Tery_3412 or bof:FQV39_24295 or msl:Msil_1887 or cyc:PCC7424_5004 or rhl:LPU83_pLPU83d0820 or arp:NIES39_E02730 or dfe:Dfer_0962 or fli:Fleli_4032 | -
Gtp Diphosphokinase | ATP + GTP ⇌ Guanosine 5'-triphosphate,3'-diphosphate + AMP + 2 H+ | cytosol | 2.7.6.5 | awu:BEN71_09365 or fba:FIC_01539 | -
Guanosine-5'-Triphosphate,3'-Diphosphate Pyrophosphatase | H2O + Guanosine 5'-triphosphate,3'-diphosphate → Phosphate + H+ + Guanosine 3',5'-bis(diphosphate) | cytosol | 3.6.1.11, 3.6.1.40 | fba:FIC_02078 | -
Guanosine-3',5'-bis(diphosphate) 3'-pyrophosphohydrolase | Guanosine 3',5'-bis(diphosphate) + H2O → PPi + GDP | cytosol | 3.1.7.2 | awu:BEN71_09365 or fba:FIC_01539 | -
3.6.4.9-RXN | H2O + ATP → ADP + Phosphate + H+ | cytosol | 3.6.1.15, 3.6.1.3, 3.6.1.5 | ctak:4412677_00474 or egm:AYC65_17760 or ctak:4412677_01413 or chrz:CO230_01125 or rub:GBA63_18945 or gst:HW35_00580 or baci:B1NLA3E_19475 or bon:A361_18275 or slt:Slit_1868 or rst:ATY39_13255 | -
Sulfate Adenylyltransferase | APS + PPi → Sulfate + ATP | cytosol | 2.7.7.4 | fer:FNB15_04195 or bprl:CL2_12040 or bsym:CIT39_26695 or thal:A1OE_1320 or xau:Xaut_1400 or rpc:RPC_4017 or pfr:PFREUD_21650 | -
Adenylylsulfate Kinase | ATP + APS ⇌ 3-phosphoadenylylsulfate + ADP + H+ | cytosol | 2.7.1.25 | fer:FNB15_04195 or bsym:CIT39_26695 or thal:A1OE_1320 or xau:Xaut_1400 or rpc:RPC_4017 | -
Bis(5'-Adenosyl)-Triphosphatase | ApppA + H2O → ADP + AMP + H+ | cytosol | 3.6.1.29 | kdi:Krodi_0287 | -
Diphosphate 5-Phospho-Alpha-D-Ribosyltransferase | Guanine + PRPP → PPi + H+ + GMP | cytosol | 2.4.2.22, 2.4.2.7, 2.4.2.8 | fba:FIC_02411 or ctak:4412677_02553 | -
1-(5'-Phosphoribosyl)-5-Amino-4-Imidazolecarboxamide:Pyrophosphate Phosphoribosyltransferase | 5-Amino-4-imidazolecarboxyamide + PRPP → AICAR + PPi + H+ | cytosol | 2.4.2.7 | fba:FIC_02411 | -
Hydroxyisourate Hydrolase | 5-Hydroxyisourate + H2O ⇌ 5-Hydroxy-2-oxo-4-ureido-2,5-dihydro-1H-imidazole-5-carboxylate + H+ | cytosol | 3.5.2.17 | ran:Riean_0369 | -
Deoxyguanosine:orthophosphate ribosyltransferase | Guanine + deoxyribose-1-phosphate → Phosphate + Deoxyguanosine | cytosol | 2.4.2.1, 2.4.2.4 | fba:FIC_00216 or cnr:EB819_01115 | -
Deoxyinosine:orthophosphate ribosyltransferase | HYXN + deoxyribose-1-phosphate → Deoxyinosine + Phosphate | cytosol | 2.4.2.1, 2.4.2.4 | fba:FIC_00216 or cnr:EB819_01115 | -
Phosphoribosylaminoimidazole-Succinocarboxamide Synthetase | 5'-Phosphoribosyl-4-carboxy-5-aminoimidazole + ATP + L-Aspartate → ADP + Phosphate + 2 H+ + SAICAR | cytosol | 6.3.2.6 | fba:FIC_00794 | -
XTP pyrophosphohydrolase | XTP + H2O → PPi + 2 H+ + XMP | cytosol | 3.6.1.-, 3.6.1.19, 3.6.1.66 | pbq:C3V37_07720 or fba:FIC_01566 or ctak:4412677_02329 | -
GTP diphosphohydrolase (diphosphate-forming) | H2O + GTP → PPi + 2 H+ + GMP | cytosol | 3.6.1.19, 3.6.1.8 | pbq:C3V37_07720 or fba:FIC_01566 or ctak:4412677_02329 | -
Adp-Ribose Pyrophosphatase | ADPribose + H2O → AMP + 2 H+ + ribose-5-phosphate | cytosol | 3.6.1.-, 3.6.1.13, 3.6.1.21 | bprl:CL2_26630 | -
Guanine Deaminase | H2O + H+ + Guanine → NH3 + XAN | cytosol | 3.5.4.3 | lao:AOX59_11880 | -
Xmp:Pyrophosphate Phosphoribosyltransferase | PRPP + XAN → PPi + H+ + XMP | cytosol | 2.4.2.22, 2.4.2.8 | ctak:4412677_02553 | -
Glutamine Ribosylpyrophosphate 5-Phosphate Amidotransferase | H2O + L-Glutamine + PRPP → 5-Phosphoribosylamine + PPi + L-Glutamate + H+ | cytosol | 2.4.2.14 | fba:FIC_00795 | -
Phosphoribosylglycinamide Synthetase | ATP + Glycine + 5-Phosphoribosylamine → ADP + Phosphate + H+ + GAR | cytosol | 6.3.4.13 | fba:FIC_00555 | -
Adenylokinase | ATP + AMP + H+ ⇌ 2 ADP | cytosol | 2.7.4.3 | chry:CEY12_19865 | -
APS:ATP adenylyltransferase | ATP + APS → Sulfate + H+ + AppppA | cytosol | 2.7.7.53 | noz:DMB37_30645 | -
P1,P4-Bis(5'-Adenosyl)-Tetraphosphate Adenylohydrolase | AppppA + H2O ⇌ ATP + AMP + H+ | cytosol | 3.6.1.17, 3.6.1.61 | tbc:A0O31_00827 | -
ADP:ATP adenylyltransferase | ATP + ADP → Phosphate + H+ + AppppA | cytosol | 2.7.7.53 | noz:DMB37_30645 | -
Hypoxanthine Phosphoribosyltransferase | PRPP + HYXN → PPi + H+ + IMP | cytosol | 2.4.2.8 | ctak:4412677_02553 | -
5-carboxyamino-1-(5-phospho-D-ribosyl)imidazole carboxymutase | 5'-Phosphoribosyl-4-carboxy-5-aminoimidazole → H+ + 5-phosphoribosyl-5-carboxyaminoimidazole | cytosol | 5.4.99.18 | ctak:4412677_00860 | -

Genes: fba:FIC_00475, rai:RA0C_0648, ego:BBD34_09425, cnr:EB819_07170, chh:A0O34_20680, lfs:HFV01_24045, ter:Tery_3412, bof:FQV39_24295, msl:Msil_1887, cyc:PCC7424_5004, rhl:LPU83_pLPU83d0820, arp:NIES39_E02730, dfe:Dfer_0962, fli:Fleli_4032, awu:BEN71_09365, fba:FIC_01539, ctak:4412677_00474, egm:AYC65_17760, ctak:4412677_01413, chrz:CO230_01125, rub:GBA63_18945, gst:HW35_00580, baci:B1NLA3E_19475, bon:A361_18275, slt:Slit_1868, rst:ATY39_13255, fer:FNB15_04195, bprl:CL2_12040, bsym:CIT39_26695, thal:A1OE_1320, xau:Xaut_1400, rpc:RPC_4017, pfr:PFREUD_21650, kdi:Krodi_0287, fba:FIC_02569, fba:FIC_02294, ctak:4412677_00769, fba:FIC_02411, ctak:4412677_02553, fba:FIC_00990, roh:FIU89_10615, ctak:4412677_00781, ran:Riean_0369, ccau:EG346_22490, cil:EG358_10460, fba:FIC_00789, fba:FIC_00216, cnr:EB819_01115, chz:CHSO_1805, fba:FIC_00794, fba:FIC_01816, chrz:CO230_02770, fba:FIC_01609, fba:FIC_00394, fba:FIC_00747, pbq:C3V37_07720, fba:FIC_01566, ctak:4412677_02329, bprl:CL2_26630, lao:AOX59_11880, cgn:OK18_03530, coz:A3Q34_15925, fba:FIC_00795, chry:CEY12_19865, tbc:A0O31_00827, fba:FIC_00556, tah:SU86_008830, ctak:4412677_02668, fba:FIC_02078, fba:FIC_00555, noz:DMB37_30645, ctak:4412677_00860